# Phytohormone action > strigolactone > perception and signal transduction > signal modulator (SMXL)

Organism: Magnolia biondii
Source: MapMan bin assignment (PLAZA 5.0)

Genes assigned to this bin (4):
MBI17_g01806_MAGBIO MBI14_g10720_MAGBIO MBI14_g24288_MAGBIO MBI15_g39955_MAGBIO

Identifier: 11.9.2.3
Parent bin: Phytohormone action > strigolactone > perception and signal transduction
